Regulon: LOC103851098 targets
Species: Brassica rapa
Database: PlantRegMap
Product: protein REVEILLE 1
Method: promoter motif matches that lie in conserved elements or pass the FunTFBS conservation filter

Targets with a functional binding site (FunTFBS) (68):
LOC103857983, LOC103847371, LOC103868301, LOC103856289, LOC103835836, LOC103836459, LOC103862483, LOC103854528, LOC103838228, LOC103829771, LOC103872735, LOC103865544, LOC103838221, LOC103845535, LOC103827693, LOC103868705, LOC103865953, LOC103860663, LOC103874318, LOC103858467, LOC103855546, LOC103852694, LOC103837410, LOC103847365, LOC103847484,
LOC103872582, LOC103864131, LOC103870300, LOC103854257, LOC103844021, LOC103867189, LOC103833231, LOC103863997, LOC103868061, LOC103842058, LOC103834398, LOC103866551, LOC103872469, LOC103848938, LOC103832861, LOC103830603, LOC103845293, LOC103868079, TRNAA-AGC, LOC103866167, LOC103843681, LOC103828008, LOC103837124, LOC103852163, LOC103856288,
LOC103854216, LOC103837558, LOC103840927, LOC103868665, LOC103834447, LOC103859066, LOC103840615, LOC103868968, LOC103844235, LOC103831060, LOC103874939, LOC103830127, LOC103846147, LOC103874049, LOC103844089, LOC103838220, LOC103867093, LOC103835130

Targets with a motif in a conserved element (86):
LOC103841060, LOC103856969, LOC103840135, LOC103863950, LOC103853101, LOC103865880, LOC103869433, LOC103870004, LOC103861405, LOC103863833, LOC103837062, LOC103867240, LOC103871306, LOC103834305, LOC103844222, LOC103872581, LOC103845610, LOC103870792, LOC103834234, LOC103832821, LOC103864151, LOC103835484, LOC103837953, LOC103831524, LOC103856861,
LOC103838237, LOC103854849, LOC103862604, LOC103846604, LOC103863759, LOC103875155, LOC103835041, LOC103850205, LOC103865687, LOC103866858, LOC103866456, LOC103857175, LOC103866189, LOC103832178, LOC103853479, LOC103874462, LOC103841648, LOC103850966, LOC103859511, LOC103841142, LOC103851282, LOC103873055, LOC103871578, LOC103846498, LOC103834269,
LOC103874574, LOC103842502, LOC103855137, LOC103829517, LOC103859237, LOC103830376, LOC103870793, LOC103868879, LOC103859316, LOC103844858, LOC103875105, LOC103860437, LOC103833504, LOC103867083, LOC103868077, LOC103870016, LOC103844554, LOC103846164, LOC103844038, LOC103851866, LOC103866835, LOC103843015, LOC103840151, LOC103865790, LOC103849638,
LOC103837754, LOC103839544, LOC103869576, LOC103864290, LOC103858162, LOC103841980, LOC103870472, LOC103837880, LOC103834114, LOC103828412, LOC103871275
